Valine, leucine and isoleucine biosynthesis - Aureispira anguillae
KEGG pathway aup00290
Organism: Aureispira anguillae (Prokaryotes > Bacteria > Bacteroidota > Aureispira)
Genes are placed on KEGG's reference pathway by orthology. The organism may not use every step.
Only part of this genome's gene assignments is listed here.
Class: Metabolism > Amino acid metabolism

## Valine/isoleucine biosynthesis, pyruvate => valine / 2-oxobutanoate => isoleucine (module M00019, complete in this genome)
1. Pyruvate => (S)-2-Acetolactate. (S)-2-Acetolactate + CO2 <=> 2 Pyruvate (R00226, EC 2.2.1.6). Catalysed by acetolactate synthase I/II/III large subunit: AsAng_0026520; acetolactate synthase I/III small subunit: AsAng_0026510.
2. (S)-2-Acetolactate <=> 3-Hydroxy-3-methyl-2-oxobutanoic acid (R05071, EC 1.1.1.86). Catalysed by ketol-acid reductoisomerase: AsAng_0026500.
3. 3-Hydroxy-3-methyl-2-oxobutanoic acid <=> (R)-2,3-Dihydroxy-3-methylbutanoate. (R)-2,3-Dihydroxy-3-methylbutanoate + NADP+ <=> 3-Hydroxy-3-methyl-2-oxobutanoic acid + NADPH + H+ (R04440, EC 1.1.1.86). Catalysed by ketol-acid reductoisomerase: AsAng_0026500.
Alternative to steps 2-3: (S)-2-Acetolactate => (R)-2,3-Dihydroxy-3-methylbutanoate. (R)-2,3-Dihydroxy-3-methylbutanoate + NADP+ <=> (S)-2-Acetolactate + NADPH + H+ (R04439, EC 1.1.1.86). Catalysed by ketol-acid reductoisomerase: AsAng_0026500.
4. (R)-2,3-Dihydroxy-3-methylbutanoate => 3-Methyl-2-oxobutanoic acid. (R)-2,3-Dihydroxy-3-methylbutanoate <=> 3-Methyl-2-oxobutanoic acid + H2O (R04441, EC 4.2.1.9). Catalysed by dihydroxy-acid dehydratase: AsAng_0026530.
5. 3-Methyl-2-oxobutanoic acid => L-Valine. L-Valine + 2-Oxoglutarate <=> 3-Methyl-2-oxobutanoic acid + L-Glutamate (R01214, EC 2.6.1.42). Catalysed by branched-chain amino acid aminotransferase: AsAng_0013410.
6. New starting compound: 2-Oxobutanoate => (S)-2-Aceto-2-hydroxybutanoate. Pyruvate + 2-Oxobutanoate <=> (S)-2-Aceto-2-hydroxybutanoate + CO2 (R08648, EC 2.2.1.6). Catalysed by acetolactate synthase I/II/III large subunit: AsAng_0026520; acetolactate synthase I/III small subunit: AsAng_0026510.
7. (S)-2-Aceto-2-hydroxybutanoate <=> (R)-3-Hydroxy-3-methyl-2-oxopentanoate (R05069, EC 1.1.1.86). Catalysed by ketol-acid reductoisomerase: AsAng_0026500.
8. (R)-3-Hydroxy-3-methyl-2-oxopentanoate <=> (R)-2,3-Dihydroxy-3-methylpentanoate. (R)-2,3-Dihydroxy-3-methylpentanoate + NADP+ <=> (R)-3-Hydroxy-3-methyl-2-oxopentanoate + NADPH + H+ (R05068, EC 1.1.1.86). Catalysed by ketol-acid reductoisomerase: AsAng_0026500.
9. (R)-2,3-Dihydroxy-3-methylpentanoate => (S)-3-Methyl-2-oxopentanoic acid. (R)-2,3-Dihydroxy-3-methylpentanoate <=> (S)-3-Methyl-2-oxopentanoic acid + H2O (R05070, EC 4.2.1.9). Catalysed by dihydroxy-acid dehydratase: AsAng_0026530.
10. (S)-3-Methyl-2-oxopentanoic acid => L-Isoleucine. L-Isoleucine + 2-Oxoglutarate <=> (S)-3-Methyl-2-oxopentanoic acid + L-Glutamate (R02199, EC 2.6.1.42). Catalysed by branched-chain amino acid aminotransferase: AsAng_0013410.

## Leucine biosynthesis, 2-oxoisovalerate => 2-oxoisocaproate (module M00432, complete in this genome)
1. 3-Methyl-2-oxobutanoic acid + Acetyl-CoA => alpha-Isopropylmalate. alpha-Isopropylmalate + CoA <=> Acetyl-CoA + 3-Methyl-2-oxobutanoic acid + H2O (R01213, EC 2.3.3.13). Catalysed by 2-isopropylmalate synthase: AsAng_0042030.
2. alpha-Isopropylmalate <=> (2R,3S)-3-Isopropylmalate. alpha-Isopropylmalate <=> 2-Isopropylmaleate + H2O (R03968, EC 4.2.1.33). Catalysed by 3-isopropylmalate/(R)-2-methylmalate dehydratase large subunit: AsAng_0042020; 3-isopropylmalate/(R)-2-methylmalate dehydratase small subunit: AsAng_0042010. Then: (2R,3S)-3-Isopropylmalate <=> 2-Isopropylmaleate + H2O (R04001, EC 4.2.1.33). Catalysed by 3-isopropylmalate/(R)-2-methylmalate dehydratase large subunit: AsAng_0042020; 3-isopropylmalate/(R)-2-methylmalate dehydratase small subunit: AsAng_0042010.
3. (2R,3S)-3-Isopropylmalate => 4-Methyl-2-oxopentanoate. (2R,3S)-3-Isopropylmalate + NAD+ <=> (2S)-2-Isopropyl-3-oxosuccinate + NADH + H+ (R04426, EC 1.1.1.85). Catalysed by 3-isopropylmalate dehydrogenase: AsAng_0042000. Then: 4-Methyl-2-oxopentanoate + CO2 <=> (2S)-2-Isopropyl-3-oxosuccinate (R01652). Non-enzymatic.

## Isoleucine biosynthesis, pyruvate => 2-oxobutanoate (module M00535, partly present)
1. Pyruvate => (R)-2-Methylmalate. Reaction R07399.
2. (R)-2-Methylmalate => 2-Methylmaleate. (R)-2-Methylmalate <=> 2-Methylmaleate + H2O (R03896, EC 4.2.1.35). Catalysed by 3-isopropylmalate/(R)-2-methylmalate dehydratase large subunit: AsAng_0042020; 3-isopropylmalate/(R)-2-methylmalate dehydratase small subunit: AsAng_0042010.
3. 2-Methylmaleate => D-erythro-3-Methylmalate. 2-Methylmaleate + H2O <=> D-erythro-3-Methylmalate (R03898, EC 4.2.1.35). Catalysed by 3-isopropylmalate/(R)-2-methylmalate dehydratase large subunit: AsAng_0042020; 3-isopropylmalate/(R)-2-methylmalate dehydratase small subunit: AsAng_0042010.
4. D-erythro-3-Methylmalate => 2-Oxobutanoate. 2-Oxobutanoate + CO2 + NADH + H+ <=> D-erythro-3-Methylmalate + NAD+ (R00994, EC 1.1.1.85). Catalysed by 3-isopropylmalate dehydrogenase: AsAng_0042000.

## Further reactions
L-Threonine => 2-Oxobutanoate. L-Threonine <=> 2-Oxobutanoate + Ammonia (R00996, EC 4.3.1.19). Catalysed by threonine dehydratase: AsAng_0005430, AsAng_0026490; L-serine/L-threonine ammonia-lyase: AsAng_0058240.
L-Leucine <=> 4-Methyl-2-oxopentanoate. L-Leucine + 2-Oxoglutarate <=> 4-Methyl-2-oxopentanoate + L-Glutamate (R01090, EC 2.6.1.42). Catalysed by branched-chain amino acid aminotransferase: AsAng_0013410.

## Modules complete in this genome
Valine/isoleucine biosynthesis, pyruvate => valine / 2-oxobutanoate => isoleucine (M00019)
Isoleucine biosynthesis, threonine => 2-oxobutanoate => isoleucine (M00570)
Leucine biosynthesis, 2-oxoisovalerate => 2-oxoisocaproate (M00432)
